Gut microbiome atlas model msp_0384: Methane metabolism
Organism: unclassified Clostridiales 5 (metagenomic species pangenome msp_0384)
5 reactions.
The model file names no subsystems; reactions are grouped by the subsystem or pathway that their identifiers have in BiGG, VMH, KEGG or MetaCyc, so a group may be only a fragment of its pathway.

1. ATP:D-fructose-6-phosphate 1-phosphotransferase, EC 2.7.1.11
   ATP + D-fructose-6-phosphate -> ADP + D-fructose-1,6-bisphosphate  (cytosol)

2. D-Fructose-1,6-bisphosphate D-glyceraldehyde-3-phosphate-lyase, EC 4.1.2.13
   D-fructose-1,6-bisphosphate <-> Glycerone-phosphate + Glyceraldehyde3-phosphate  (cytosol)

3. Hydrogen:(acceptor) oxidoreductase, EC 1.12.98.1
   Coenzyme F420 + H2 -> Reduced coenzyme F420  (cytosol)

4. carbon-monoxide,water:ferredoxin oxidoreductase, EC 1.2.7.4
   H2O + CO + Oxidizedferredoxin <-> CO2 + 3 H+ + Reducedferredoxin  (cytosol)

5. rxn07849, EC 1.2.99.5
   H2O + Formylmethanofuran <-> Formate + Methanofuran  (cytosol)